Transport in Mycobacterium conspicuum DSM 44136
Subsystem of EMBL GEMs Mycobacterium conspicuum DSM 44136, a genome-scale metabolic model of Mycobacterium conspicuum DSM 44136. It holds 63 reactions and 45 genes.
The model file names no subsystems; reactions are grouped by the subsystem or pathway that their identifiers have in BiGG, VMH, KEGG or MetaCyc, so a group may be only a fragment of its pathway.

reaction | equation | compartment | EC | gene rule | PMID
2PGLYCt6: 2 Phosphoglycolate transport inout via proton symport | H+ [extracellular space] + 2-Phosphoglycolate [extracellular space] <-> 2-Phosphoglycolate [cytosol] + H+ [cytosol] | several | - | - | -
5MTRt2: 5 Methylthio D ribose transport inout via proton symport | 5-Methylthio-D-ribose [extracellular space] + H+ [extracellular space] <-> 5-Methylthio-D-ribose [cytosol] + H+ [cytosol] | several | - | - | -
ACYSBMNt | Acetyl-cystine-bimane [cytosol] <-> Acetyl-cystine-bimane [extracellular space] | several | - | - | -
ASNt2r: L asparagine reversible transport via proton symport | L-Asparagine [extracellular space] + H+ [extracellular space] <-> L-Asparagine [cytosol] + H+ [cytosol] | several | - | WP_085235483.1 | -
BALAt2r: Beta Alanine transport in via proton symport | Beta-Alanine [extracellular space] + H+ [extracellular space] -> Beta-Alanine [cytosol] + H+ [cytosol] | several | - | WP_085235576.1 | -
BMNt | Bimane [cytosol] <-> Bimane [extracellular space] | several | - | - | -
BUTSabc: Butanesulfonate transport via ABC system | ATP [cytosol] + H2O [cytosol] + Butanesulfonate [extracellular space] -> ADP [cytosol] + H+ [cytosol] + Phosphate [cytosol] + Butanesulfonate [cytosol] | several | - | - | -
CAt4: Calcium transport inout via proton antiporter | Calcium [cytosol] + H+ [extracellular space] <-> H+ [cytosol] + Calcium [extracellular space] | several | - | WP_085235145.1 | -
CD2abc1: Cadmium transport out via ABC system | ATP [cytosol] + Cadmium [cytosol] + H2O [cytosol] -> ADP [cytosol] + H+ [cytosol] + Phosphate [cytosol] + Cadmium [extracellular space] | several | 3.6.3.46 | WP_085231487.1 | -
CEL6abc: Oligo-cellulose (6) transport via ABC system | ATP [cytosol] + H2O [cytosol] + Cellulose (n=6 repeating units) [extracellular space] -> ADP [cytosol] + H+ [cytosol] + Phosphate [cytosol] + Cellulose (n=6 repeating units) [cytosol] | several | - | - | -
CHLabc: Choline transport via ABC system | ATP [cytosol] + H2O [cytosol] + Choline [extracellular space] -> ADP [cytosol] + Choline [cytosol] + H+ [cytosol] + Phosphate [cytosol] | several | - | WP_085230923.1 and WP_085230924.1 and WP_085230925.1 and WP_085230955.1 | -
CHOLSabc_1: Choline sulfate transport in via ABC system | ATP [cytosol] + H2O [cytosol] + Choline sulfate [extracellular space] -> ADP [cytosol] + H+ [cytosol] + Phosphate [cytosol] + Choline sulfate [cytosol] | several | - | - | -
COBALTt5: Cobalt (Co+2) transport via diffusion (extracellular to cytoplasm) | Co2+ [cytosol] <-> Co2+ [extracellular space] | several | - | WP_085236675.1 | -
CRNabc: L-carnitine transport via ABC system | ATP [cytosol] + H2O [cytosol] + L-Carnitine [extracellular space] -> ADP [cytosol] + L-Carnitine [cytosol] + H+ [cytosol] + Phosphate [cytosol] | several | - | WP_085230923.1 and WP_085230924.1 and WP_085230925.1 and WP_085230955.1 | -
Cut1: Copper export via ATPase | ATP [cytosol] + Cu2+ [cytosol] + H2O [cytosol] -> ADP [cytosol] + H+ [cytosol] + Phosphate [cytosol] + Cu2+ [extracellular space] | several | 3.6.3.4 | WP_085231487.1 | -
CYTDt2: Cytidine transport in via proton symport | Cytidine [extracellular space] + H+ [extracellular space] -> Cytidine [cytosol] + H+ [cytosol] | several | - | - | -
DALAt2r: D-alanine transport via proton symport | D-Alanine [extracellular space] + H+ [extracellular space] <-> D-Alanine [cytosol] + H+ [cytosol] | several | - | WP_085235822.1 or WP_085236596.1 | -
DSERt2: D-serine transport via proton symport | H+ [extracellular space] + D-Serine [extracellular space] <-> H+ [cytosol] + D-Serine [cytosol] | several | - | WP_085236596.1 | -
ETHSabc: Ethanesulfonate transport via ABC system | ATP [cytosol] + H2O [cytosol] + Ethanesulfonate [extracellular space] -> ADP [cytosol] + H+ [cytosol] + Phosphate [cytosol] + Ethanesulfonate [cytosol] | several | - | - | -
FE2abc: Iron (II) transport via ABC system | ATP [cytosol] + H2O [cytosol] + Fe2+ [extracellular space] -> ADP [cytosol] + Fe2+ [cytosol] + H+ [cytosol] + Phosphate [cytosol] | several | - | WP_085235085.1 | -
FE3t: Ferric iron uptake, plasma membrane | Fe3+ [extracellular space] -> Fe3+ [cytosol] | several | - | WP_085232857.1 and WP_085233014.1 and WP_085233015.1 | -
GALt2: D galactose transport in via proton symport | D-Galactose [extracellular space] + H+ [extracellular space] -> D-Galactose [cytosol] + H+ [cytosol] | several | - | WP_085231578.1 or WP_085235721.1 | -
GLCabc: D-glucose transport via ABC system | ATP [cytosol] + H2O [cytosol] + D-Glucose [extracellular space] -> ADP [cytosol] + D-Glucose [cytosol] + H+ [cytosol] + Phosphate [cytosol] | several | 3.6.3.17 | WP_085236673.1 and WP_085236703.1 and WP_085236705.1 | -
GLUCAN2abc: Glucan transport via ATP transporter | ATP [cytosol] + H2O [cytosol] + Beta-1,3/1,4-glucan (Barley, n=6, Glc beta1->3,4 Glc) [extracellular space] -> ADP [cytosol] + H+ [cytosol] + Phosphate [cytosol] + Beta-1,3/1,4-glucan (Barley, n=6, Glc beta1->3,4 Glc) [cytosol] | several | - | - | -
GLUCANabc: Glucan transport via ATP transporter | ATP [cytosol] + H2O [cytosol] + Beta-1,3/1,4-glucan (Barley, n=4, Glc beta1->3,4 Glc) [extracellular space] -> ADP [cytosol] + H+ [cytosol] + Phosphate [cytosol] + Beta-1,3/1,4-glucan (Barley, n=4, Glc beta1->3,4 Glc) [cytosol] | several | - | - | -
GLYBabc: Glycine betaine transport via ABC system | ATP [cytosol] + H2O [cytosol] + Glycine betaine [extracellular space] -> ADP [cytosol] + Glycine betaine [cytosol] + H+ [cytosol] + Phosphate [cytosol] | several | - | WP_085230923.1 and WP_085230924.1 and WP_085230925.1 and WP_085230955.1 | -
GLYBt2r: Glycine betaine transport via proton symport, reversible | Glycine betaine [extracellular space] + H+ [extracellular space] <-> Glycine betaine [cytosol] + H+ [cytosol] | several | - | - | -
GLYC3Pabc: Sn-Glycerol 3-phosphate transport via ABC system | ATP [cytosol] + H2O [cytosol] + Glycerol 3-phosphate [extracellular space] -> ADP [cytosol] + Glycerol 3-phosphate [cytosol] + H+ [cytosol] + Phosphate [cytosol] | several | 3.6.3.20 | WP_085236040.1 and WP_085236041.1 and WP_085236043.1 and WP_085236044.1 | -
GLYC3Pt6: Glycerol-3-phosphate : phosphate antiporter | Phosphate [cytosol] + Glycerol 3-phosphate [extracellular space] -> Glycerol 3-phosphate [cytosol] + Phosphate [extracellular space] | several | - | - | -
HEXSabc: Hexanesulfonate transport via ABC system | ATP [cytosol] + H2O [cytosol] + Hexanesulfonate [extracellular space] -> ADP [cytosol] + H+ [cytosol] + Phosphate [cytosol] + Hexanesulfonate [cytosol] | several | - | - | -
ISTNTabc: Isethionate transport via ABC system | ATP [cytosol] + H2O [cytosol] + Isethionate [extracellular space] -> ADP [cytosol] + H+ [cytosol] + Phosphate [cytosol] + Isethionate [cytosol] | several | - | - | -
LCTSabc: Lactose transport via ABC system (import) | ATP [cytosol] + H2O [cytosol] + Lactose [extracellular space] -> ADP [cytosol] + H+ [cytosol] + Lactose [cytosol] + Phosphate [cytosol] | several | - | WP_085231325.1 and WP_085231326.1 and WP_085231338.1 | -
L_LACt3: L LACt3 | L-Lactate [cytosol] + H+ [extracellular space] -> H+ [cytosol] + L-Lactate [extracellular space] | several | - | WP_085231843.1 | -
LMN2abc: Laminoribiose transport via ABC-transporter | ATP [cytosol] + H2O [cytosol] + Laminaribiose [extracellular space] -> ADP [cytosol] + H+ [cytosol] + Phosphate [cytosol] + Laminaribiose [cytosol] | several | - | - | -
MALTabc: Maltose transport via ABC system | ATP [cytosol] + H2O [cytosol] + Maltose [extracellular space] -> ADP [cytosol] + H+ [cytosol] + Maltose [cytosol] + Phosphate [cytosol] | several | 3.6.3.19 | WP_085236673.1 and WP_085236703.1 and WP_085236705.1 | -
MALTHPabc | ATP [cytosol] + H2O [cytosol] + Maltoheptaose [extracellular space] -> ADP [cytosol] + H+ [cytosol] + Maltoheptaose [cytosol] + Phosphate [cytosol] | several | - | WP_085236673.1 and WP_085236703.1 and WP_085236705.1 | -
MGt5: Magnesium transport in/out via permease (no H+) | Magnesium [extracellular space] -> Magnesium [cytosol] | several | - | WP_085234355.1 or WP_085236675.1 | -
MNt2: Manganese transport in via proton symport | H+ [extracellular space] + Mn2+ [extracellular space] -> H+ [cytosol] + Mn2+ [cytosol] | several | - | WP_085231881.1 or WP_085234925.1 | -
NIabc: Nickel transport via ABC system | ATP [cytosol] + H2O [cytosol] + Nickel [extracellular space] -> ADP [cytosol] + H+ [cytosol] + Nickel [cytosol] + Phosphate [cytosol] | several | 3.6.3.24 | WP_085236073.1 | -
OAO5t3pp: O-antigen unit (O5) translocase | H+ [periplasm] + Undecaprenyl diphosphate galactose-rhamnose-mannose-abequose-acetyl [cytosol] -> H+ [cytosol] + Undecaprenyl diphosphate galactose-rhamnose-mannose-abequose-acetyl [periplasm] | several | - | - | -
OAO5t3ex: O-antigen unit (O5) translocase | Undecaprenyl diphosphate galactose-rhamnose-mannose-abequose-acetyl [periplasm] -> Undecaprenyl diphosphate galactose-rhamnose-mannose-abequose-acetyl [extracellular space] | several | - | - | -
PDIMAT: Pdima translocase | Phthiocerol dimycocerosate A (Mtb) [cytosol] -> Phthiocerol dimycocerosate A (Mtb) [extracellular space] | several | - | WP_085232557.1 | -
PIabc: Phosphate transport via ABC system | ATP [cytosol] + H2O [cytosol] + Phosphate [extracellular space] -> ADP [cytosol] + H+ [cytosol] + 2 Phosphate [cytosol] | several | 3.6.3.27 | WP_085234675.1 | -
PPDIMAT: Ppdima translocase | Phenol phthiocerol dimycocerosate (Mtb) [cytosol] -> Phenol phthiocerol dimycocerosate (Mtb) [extracellular space] | several | - | WP_085232557.1 | -
PROabc: L-proline transport via ABC system | ATP [cytosol] + H2O [cytosol] + L-Proline [extracellular space] -> ADP [cytosol] + H+ [cytosol] + Phosphate [cytosol] + L-Proline [cytosol] | several | - | WP_085230923.1 and WP_085230924.1 and WP_085230925.1 and WP_085230955.1 | -
RIBabc: D-ribose transport via ABC system | ATP [cytosol] + H2O [cytosol] + D-Ribose [extracellular space] -> ADP [cytosol] + H+ [cytosol] + Phosphate [cytosol] + D-Ribose [cytosol] | several | 3.6.3.17 | WP_085236673.1 and WP_085236703.1 and WP_085236705.1 | -
SERt2r: L serine reversible transport via proton symport | H+ [extracellular space] + L-Serine [extracellular space] <-> H+ [cytosol] + L-Serine [cytosol] | several | - | WP_085236596.1 | -
SKMt2 | H+ [extracellular space] + Shikimate [extracellular space] <-> H+ [cytosol] + Shikimate [cytosol] | several | - | WP_085232121.1 | -
SO4t2: Sulfate transport in via proton symport | H+ [extracellular space] + Sulfate [extracellular space] -> H+ [cytosol] + Sulfate [cytosol] | several | - | WP_085234098.1 | -
St: Sulfur diffusion | Sulfur [extracellular space] <-> Sulfur [cytosol] | several | - | none (spontaneous) | -
SULAabc: Sulfoacetate transport via ABC system | ATP [cytosol] + H2O [cytosol] + Sulfoacetate [extracellular space] -> ADP [cytosol] + H+ [cytosol] + Phosphate [cytosol] + Sulfoacetate [cytosol] | several | - | - | -
SULabc: Sulfate transport via ABC system | ATP [cytosol] + H2O [cytosol] + Sulfate [extracellular space] -> ADP [cytosol] + H+ [cytosol] + Phosphate [cytosol] + Sulfate [cytosol] | several | 3.6.3.25 | WP_085235422.1 and WP_085235423.1 and WP_085235424.1 and WP_085235425.1 | -
THMDt2: Thymidine transport in via proton symport | H+ [extracellular space] + Thymidine [extracellular space] -> H+ [cytosol] + Thymidine [cytosol] | several | - | - | -
TREabc: Trehalose  transport via ABC system | ATP [cytosol] + H2O [cytosol] + Trehalose [extracellular space] -> ADP [cytosol] + H+ [cytosol] + Phosphate [cytosol] + Trehalose [cytosol] | several | - | WP_085236673.1 and WP_085236703.1 and WP_085236705.1 | -
TSULabc: Thiosulfate transport via ABC system | ATP [cytosol] + H2O [cytosol] + Thiosulfate [extracellular space] -> ADP [cytosol] + H+ [cytosol] + Phosphate [cytosol] + Thiosulfate [cytosol] | several | 3.6.3.25 | WP_085235422.1 and WP_085235423.1 and WP_085235424.1 and WP_085235425.1 | -
XYL3abc: Xylotriose ABC transport | ATP [cytosol] + H2O [cytosol] + Xylotriose [extracellular space] -> ADP [cytosol] + H+ [cytosol] + Phosphate [cytosol] + Xylotriose [cytosol] | several | - | - | -
XYLabc: D-xylose transport via ABC system | ATP [cytosol] + H2O [cytosol] + D-Xylose [extracellular space] -> ADP [cytosol] + H+ [cytosol] + Phosphate [cytosol] + D-Xylose [cytosol] | several | - | WP_085236673.1 and WP_085236703.1 and WP_085236705.1 | -
XYLBabc: Xylobiose ABC transport | ATP [cytosol] + H2O [cytosol] + Xylobiose [extracellular space] -> ADP [cytosol] + H+ [cytosol] + Phosphate [cytosol] + Xylobiose [cytosol] | several | - | - | -
CD2t4: Cadminum transport out via antiport | Cadmium [cytosol] + H+ [extracellular space] + Potassium [extracellular space] -> H+ [cytosol] + Potassium [cytosol] + Cadmium [extracellular space] | several | - | WP_085236316.1 | -
NAKtr | Potassium [cytosol] + Sodium [extracellular space] -> Sodium [cytosol] + Potassium [extracellular space] | several | - | WP_085231446.1 | -
Kabc: Potassium ABC transporter | ATP [cytosol] + H2O [cytosol] + Potassium [extracellular space] -> ADP [cytosol] + H+ [cytosol] + Potassium [cytosol] + Phosphate [cytosol] | several | 3.6.3.12 | WP_085233661.1 and WP_085233662.1 and WP_085233663.1 | -
ZN2t4: Zinc transport out via antiport | Zinc [cytosol] + H+ [extracellular space] + Potassium [extracellular space] -> H+ [cytosol] + Potassium [cytosol] + Zinc [extracellular space] | several | - | WP_085236316.1 | -
CITt15: Citrate transport in via Zn complex | Citrate [extracellular space] + H+ [extracellular space] + Zinc [extracellular space] -> Citrate [cytosol] + H+ [cytosol] + Zinc [cytosol] | several | - | - | -

Genes: WP_085235483.1, WP_085235576.1, WP_085235145.1, WP_085231487.1, WP_085236316.1, WP_085230923.1, WP_085230924.1, WP_085230925.1, WP_085230955.1, WP_085236675.1, WP_085235822.1, WP_085236596.1, WP_085235085.1, WP_085232857.1, WP_085233014.1, WP_085233015.1, WP_085231578.1, WP_085235721.1, WP_085236673.1, WP_085236703.1, WP_085236705.1, WP_085236040.1, WP_085236041.1, WP_085236043.1, WP_085236044.1, WP_085233661.1, WP_085233662.1, WP_085233663.1, WP_085231325.1, WP_085231326.1, WP_085231338.1, WP_085231843.1, WP_085234355.1, WP_085231881.1, WP_085234925.1, WP_085231446.1, WP_085236073.1, WP_085232557.1, WP_085234675.1, WP_085232121.1, WP_085234098.1, WP_085235422.1, WP_085235423.1, WP_085235424.1, WP_085235425.1